MapMan bin: Amino acid metabolism > aspartate group amino acid biosynthesis > aspartate-derived amino acids > lysine > hydroxy-tetrahydrodihydrodipicolinate reductase
Species: Oryza sativa Japonica Group
Database: MapMan bin assignment (MapMan store resource 541)
Identifier: 4.2.2.3.2
Parent bin: Amino acid metabolism > aspartate group amino acid biosynthesis > aspartate-derived amino acids > lysine

Genes assigned to this bin (2):
- LOC4329224 (probable 4-hydroxy-tetrahydrodipicolinate reductase 1, chloroplastic)
- LOC4332231 (probable 4-hydroxy-tetrahydrodipicolinate reductase 2, chloroplastic)
